FAD biosynthesis in Roseburia faecis

Class: Cofactor biosynthesis. Proteins placed by automatic annotation (unreviewed entries).

Sub-pathway: FAD from FMN
Step 1 of 1: FAD synthase (EC 2.7.7.2); riboflavin kinase (EC 2.7.1.26). Genes: M72_06801 (A0A0M6WNT0)
  FMN + ATP + H(+) = FAD + diphosphate [RHEA:17237]
  riboflavin + ATP = FMN + ADP + H(+) [RHEA:14357]
